# Carbohydrate metabolism > oxidative pentose phosphate pathway > oxidative phase > 6-phosphogluconate dehydrogenase

Organism: Capsicum annuum
Source: MapMan bin assignment (PLAZA 5.0)

Genes assigned to this bin (2):
- CAN.G184.14
- CAN.G868.14

Identifier: 3.9.1.3
Parent bin: Carbohydrate metabolism > oxidative pentose phosphate pathway > oxidative phase
